Organism: Cladophialophora bantiana CBS 173.52. Proteins placed by automatic annotation (unreviewed entries).

Sub-pathway: CTP from UDP
Step 2 of 2: CTP synthase (glutamine hydrolyzing) (EC 6.3.4.2). Genes: Z519_05850 (A0A0D2HQW2)
  UTP + L-glutamine + ATP + H2O = CTP + L-glutamate + ADP + phosphate + 2 H(+) [RHEA:26426]

Pathway: CTP biosynthesis via de novo pathway (pyrimidine metabolism) in Cladophialophora bantiana CBS 173.52.
